RNA processing > mRNA silencing > miRNA pathway > miRNA biogenesis > DCL1-HYL1 miRNA biogenesis complex > component HYL1
Beta vulgaris subsp. vulgaris, MapMan bin assignment (MapMan store resource 534)

Identifier: 16.5.2.1.1.2
Parent bin: RNA processing > mRNA silencing > miRNA pathway > miRNA biogenesis > DCL1-HYL1 miRNA biogenesis complex

Genes assigned to this bin (1):
- bv5_123360_nspu
